Organism: Nitrosomonas stercoris. Proteins placed by automatic annotation (unreviewed entries).

Sub-pathway: GMP from XMP (L-Gln route)
Step 1 of 1: GMP synthase (glutamine-hydrolyzing) (EC 6.3.5.2). Genes: guaA (Nstercoris_02263, A0A4Y1YPQ0)
  XMP + L-glutamine + ATP + H2O = GMP + L-glutamate + AMP + diphosphate + 2 H(+) [RHEA:11680]

Pathway: GMP biosynthesis (purine metabolism) in Nitrosomonas stercoris.
